Organism: Candidatus Pristimantibacillus lignocellulolyticus, genome GCA_023639215.1 (Bacilli); 6 of 6 orthologous groups of one pathway present.

- GdhA, Glutamate dehydrogenase (COG0334; EC 1.4.1.2;EC 1.4.1.4): NAG76_03145 (URN95272.1, 419 aa), NAG76_13155 (URN92793.1, 459 aa)
- GlnA, Glutamine synthetase (COG0174; EC 6.3.1.2): NAG76_00220 (URN94721.1, 474 aa), NAG76_19395 (URN93963.1, 442 aa)
- GltB1, Glutamate synthase domain 1 (COG0067; EC 1.4.1.13): NAG76_01035 (URN94873.1, 1533 aa)
- GltB2, Glutamate synthase domain 2 (COG0069; EC 1.4.1.13): NAG76_01035 (URN94873.1, 1533 aa)
- GltB3, Glutamate synthase domain 3 (COG0070; EC 1.4.1.13): NAG76_01035 (URN94873.1, 1533 aa)
- GltD, NADPH-dependent glutamate synthase small chain (COG0493; EC 1.4.1.13): NAG76_19125 (URN93916.1, 495 aa)

Pathway or system: Glutamine biosynthesis.
